L-lysine biosynthesis via AAA pathway in Lentinula edodes

Class: Amino-acid biosynthesis. Proteins placed by automatic annotation (unreviewed entries).

Sub-pathway: L-alpha-aminoadipate from 2-oxoglutarate
Step 1 of 5: homocitrate synthase (EC 2.3.3.14). Genes: LENED_003602 (A0A1Q3E3Z8)
  acetyl-CoA + 2-oxoglutarate + H2O = (2R)-homocitrate + CoA + H(+) [RHEA:12929]

Sub-pathway: L-lysine from L-alpha-aminoadipate (fungal route)
Step 1 of 3: L-aminoadipate-semialdehyde dehydrogenase (EC 1.2.1.31); L-2-aminoadipate reductase (EC 1.2.1.95). Genes: LENED_001132 (A0A1Q3DY32)
  (S)-2-amino-6-oxohexanoate + NADP(+) + H2O = L-2-aminoadipate + NADPH + 2 H(+) [RHEA:12304]
  (S)-2-amino-6-oxohexanoate + NAD(+) + H2O = L-2-aminoadipate + NADH + 2 H(+) [RHEA:12308]
  (S)-2-amino-6-oxohexanoate + AMP + diphosphate + NADP(+) = L-2-aminoadipate + NADPH + ATP + H(+) [RHEA:46936]
Step 3 of 3: saccharopine dehydrogenase (NAD(+), L-lysine-forming) (EC 1.5.1.7). Genes: LENED_010619 (A0A1Q3EMW5), LENED_011499 (A0A1Q3EQ60)
  L-saccharopine + NAD(+) + H2O = L-lysine + 2-oxoglutarate + NADH + H(+) [RHEA:12440]
